Carbohydrate metabolism > fermentation
Carpinus fangiana, MapMan bin assignment (PLAZA 5.0)

Identifier: 3.11
Parent bin: Carbohydrate metabolism
Child terms with annotated genes: Carbohydrate metabolism > fermentation > acetic acid biosynthesis (7); Carbohydrate metabolism > fermentation > lactic acid fermentation (1)

Carbohydrate metabolism > fermentation > acetic acid biosynthesis (7):
- Cfa009132
- Cfa018370
- Cfa007440
- Cfa018367
- Cfa019095
- Cfa018369
- Cfa018368

Carbohydrate metabolism > fermentation > lactic acid fermentation (1):
- Cfa012750
